Naphthalene degradation - Xanthobacter versatilis
KEGG pathway xau00626
Organism: Xanthobacter versatilis (Prokaryotes > Bacteria > Alphaproteobacteria > Xanthobacter)
Genes are placed on KEGG's reference pathway by orthology. The organism may not use every step.
Class: Metabolism > Xenobiotics biodegradation and metabolism

[Reactions]
  1-Hydroxymethylnaphthalene => 1-Naphthaldehyde. 1-Hydroxymethylnaphthalene + NAD+ <=> 1-Naphthaldehyde + NADH + H+ (R06917, EC 1.1.1.1). Catalysed by alcohol dehydrogenase, propanol-preferring: Xaut_2010.
  (2-Naphthyl)methanol => 2-Naphthaldehyde. (2-Naphthyl)methanol + NAD+ <=> 2-Naphthaldehyde + NADH + H+ (R06927, EC 1.1.1.1). Catalysed by alcohol dehydrogenase, propanol-preferring: Xaut_2010.
